MapMan bin: Vesicle trafficking > endocytic trafficking > ESCRT-mediated sorting > ESCRT-III complex > component VPS20
Species: Vaccinium macrocarpon
Database: MapMan bin assignment (PLAZA 5.0)
Identifier: 22.4.1.3.1
Parent bin: Vesicle trafficking > endocytic trafficking > ESCRT-mediated sorting > ESCRT-III complex

Genes assigned to this bin (1):
- vmacro18460
